One subsystem of EMBL GEMs Parafilimonas terrae DSM 28286, a genome-scale metabolic model of Parafilimonas terrae DSM 28286: 15 reactions and 20 genes.
The model file names no subsystems; reactions are grouped by the subsystem or pathway that their identifiers have in BiGG, VMH, KEGG or MetaCyc, so a group may be only a fragment of its pathway.

reaction | equation | compartment | EC | gene rule | PMID
Calcium transport via ABC system | ATP [cytosol] + H2O [cytosol] + Calcium [extracellular space] -> ADP [cytosol] + Calcium [cytosol] + H+ [cytosol] + Phosphate [cytosol] | several | 3.6.3.8 | WP_090655468.1 | -
Glucose dehydrogenase (ubiquinone-8 as acceptor) | Ubiquinone-8 [cytosol] + D-Glucose [extracellular space] + H2O [extracellular space] -> Ubiquinol-8 [cytosol] + D-Gluconate [extracellular space] + H+ [extracellular space] | several | - | WP_090657454.1 | -
Glucose dehydrogenase (ubiquinone-8 as acceptor) (periplasm) | Ubiquinone-8 [cytosol] + D-Glucose [periplasm] + H2O [periplasm] -> Ubiquinol-8 [cytosol] + D-Gluconate [periplasm] + H+ [periplasm] | several | - | WP_090657454.1 or WP_090659079.1 | -
L-Lactate dehydrogenase (ubiquinone) | L-Lactate + Ubiquinone-8 -> Pyruvate + Ubiquinol-8 | cytosol | 1.1.2.3 | WP_090656654.1 or (WP_090655110.1 and WP_090655169.1 and WP_090658559.1) | -
L-Lactate dehydrogenase (menaquinone) | L-Lactate + Menaquinone 8 -> Menaquinol 8 + Pyruvate | cytosol | 1.1.2.3 | WP_090656654.1 or (WP_090655110.1 and WP_090655169.1 and WP_090658559.1) | -
NADH dehydrogenase (menaquinone-8 & 0 protons) | H+ + Menaquinone 8 + NADH -> Menaquinol 8 + NAD+ | cytosol | - | WP_090656375.1 | -
NADH dehydrogenase (ubiquinone-8 ) | H+ + NADH + Ubiquinone-8 -> NAD+ + Ubiquinol-8 | cytosol | - | WP_090656375.1 | -
NADH dehydrogenase (demethylmenaquinone-8 & 0 protons) | 2-Demethylmenaquinone 8 + H+ + NADH -> 2-Demethylmenaquinol 8 + NAD+ | cytosol | - | WP_090656375.1 | -
NADPH Quinone Reductase (Ubiquinone-8) | H+ + NADPH + Ubiquinone-8 -> NADP+ + Ubiquinol-8 | cytosol | - | WP_090657928.1 | -
NAD transhydrogenase | NAD+ + NADPH -> NADH + NADP+ | cytosol | 1.6.1.3 | (WP_090656320.1 and WP_090656327.1) or (WP_090656320.1 and WP_090656323.1 and WP_090656327.1) | -
Nitrite Reductase (NADH) | 5 H+ + 3 NADH + Nitrite -> 2 H2O + 3 NAD+ + Ammonium | cytosol | 1.7.1.4 | WP_090660858.1 and WP_090661178.1 | -
QRr | H+ + NADPH + Ubiquinone -> NADP+ + Ubiquinol | cytosol | - | WP_090660616.1 | -
NAD(P) transhydrogenase | NADH [cytosol] + NADP+ [cytosol] + 2 H+ [extracellular space] -> 2 H+ [cytosol] + NAD+ [cytosol] + NADPH [cytosol] | several | 1.6.1.1 | WP_090656320.1 and WP_090656327.1 | -
NAD(P) transhydrogenase (periplasm) | NADH [cytosol] + NADP+ [cytosol] + 2 H+ [periplasm] -> 2 H+ [cytosol] + NAD+ [cytosol] + NADPH [cytosol] | several | 1.6.1.1 | WP_090656320.1 and WP_090656327.1 | -
Thioredoxin reductase (NADPH) | H+ + NADPH + Oxidized thioredoxin -> NADP+ + Reduced thioredoxin | cytosol | 1.8.1.9 | WP_090654057.1 or WP_090658959.1 or WP_090662273.1 or WP_090662505.1 or (WP_090654057.1 and WP_090659444.1) or (WP_090654057.1 and WP_090662505.1) | -

Subsystem: Oxidative Phosphorylation